A KEGG organism pathway
Organism: Dietzia timorensis (Prokaryotes > Bacteria > Actinomycetota > Dietzia)
Genes are placed on KEGG's reference pathway by orthology. The organism may not use every step.

## Reactions
  L-Aspartate => 4-Phospho-L-aspartate. ATP + L-Aspartate <=> ADP + 4-Phospho-L-aspartate (R00480, EC 2.7.2.4). Catalysed by aspartate kinase: BJL86_0495.
  Sulfate => Adenylyl sulfate. ATP + Sulfate <=> Diphosphate + Adenylyl sulfate (R00529, EC 2.7.7.4). Catalysed by bifunctional enzyme CysN/CysC: BJL86_2583; sulfate adenylyltransferase subunit 2: BJL86_2584.
  Pyruvate + L-Aspartate 4-semialdehyde => (2S,4S)-4-Hydroxy-2,3,4,5-tetrahydrodipicolinate. L-Aspartate 4-semialdehyde + Pyruvate <=> (2S,4S)-4-Hydroxy-2,3,4,5-tetrahydrodipicolinate + H2O (R10147, EC 4.3.3.7). Catalysed by 4-hydroxy-tetrahydrodipicolinate synthase: BJL86_1099, BJL86_1809, BJL86_3147.
  (2S,4S)-4-Hydroxy-2,3,4,5-tetrahydrodipicolinate => 2,3,4,5-Tetrahydrodipicolinate. 2,3,4,5-Tetrahydrodipicolinate + NAD+ + H2O <=> (2S,4S)-4-Hydroxy-2,3,4,5-tetrahydrodipicolinate + NADH + H+ (R04198, EC 1.17.1.8). Catalysed by 4-hydroxy-tetrahydrodipicolinate reductase: BJL86_1813.
  (2S,4S)-4-Hydroxy-2,3,4,5-tetrahydrodipicolinate => 2,3,4,5-Tetrahydrodipicolinate. 2,3,4,5-Tetrahydrodipicolinate + NADP+ + H2O <=> (2S,4S)-4-Hydroxy-2,3,4,5-tetrahydrodipicolinate + NADPH + H+ (R04199, EC 1.17.1.8). Catalysed by 4-hydroxy-tetrahydrodipicolinate reductase: BJL86_1813.

## Other genes on the map
  BJL86_0496: Aspartate-semialdehyde dehydrogenase [K00133; EC 1.2.1.11]

The pathway described above: Monobactam biosynthesis - Dietzia timorensis
KEGG pathway dtm00261
Class: Metabolism > Biosynthesis of other secondary metabolites

Monobactams are beta-lactam antibiotics containing a monocyclic beta-lactam nucleus, which is structurally different from penicillin and cephalosporin core structures with another fused ring. This diagram shows biosynthesis of nocardicin A, a naturally occurring monobactam, via the pentapeptide formed by condensation of L-4-hydroxyphenylglycine (L-pHPG), L-arginine and L-serine. Other naturally occurring monobactams are also shown but the biosynthetic pathway is not yet fully characterized. Sulfazecin and other 3-aminomonobactamic acid derivatives are derived from serine or threonine, and tabtoxinine-beta-lactam is a phytotoxin. Aztreonam, a synthetic monobactam originally isolated as SQ 26,180 from Chromobacterium violaceum, is the first clinically used monobactam.
